One subsystem of AGORA2 Prevotella melaninogenica D18, a genome-scale metabolic model of Prevotella melaninogenica D18, version 2.01: 12 reactions and 18 genes.
Reactions are grouped by the subsystem they have in other AGORA2 strains.

1. 2-Deoxy-D-ribose-5-phosphate acetaldehyde-lyase, EC 4.1.2.4
   2-deoxy-D-ribose 5-phosphate(2-) <=> Acetaldehyde + Glyceraldehyde 3-phosphate  (cytoplasm)
   Genes: HMPREF0660_RS01200

2. Transaldolase, EC 2.2.1.2
   Glyceraldehyde 3-phosphate + Sedoheptulose 7-phosphate <=> D-Erythrose 4-phosphate + D-Fructose 6-phosphate  (cytoplasm)

3. Sedoheptulose 1,7-bisphosphate D-glyceraldehyde-3-phosphate-lyase, EC 4.1.2.13
   Sedoheptulose 1,7-bisphosphate <=> Dihydroxyacetone phosphate + D-Erythrose 4-phosphate  (cytoplasm)
   Genes: HMPREF0660_RS07080

4. Transketolase, EC 2.2.1.1
   D-Erythrose 4-phosphate + D-xylulose 5-phosphate(2-) <=> D-Fructose 6-phosphate + Glyceraldehyde 3-phosphate  (cytoplasm)
   Genes: 575612.3.1591_42.peg

5. D-xylulose-5-phosphate:thiamin diphosphate glycolaldehydetransferase
   H+ + Thiamine diphosphate + D-xylulose 5-phosphate(2-) <=> alpha,beta-Dihydroxyethyl-ThDP + Glyceraldehyde 3-phosphate  (cytoplasm)
   Genes: WP_004360719.1

6. Transketolase, EC 2.2.1.1
   alpha-D-Ribose 5-phosphate + D-xylulose 5-phosphate(2-) <=> Glyceraldehyde 3-phosphate + Sedoheptulose 7-phosphate  (cytoplasm)
   Genes: 575612.3.1591_42.peg

7. ATPSedoheptulose 7-phosphate 1-phosphotransferase, EC 2.7.1.11
   ATP + Sedoheptulose 7-phosphate => ADP + H+ + Sedoheptulose 1,7-bisphosphate  (cytoplasm)
   Genes: HMPREF0660_RS08330 or WP_013265475.1 or HMPREF0660_RS05250 or HMPREF0660_RS05255

8. ATP:Sedoheptulose 1-Phosphotransferase, EC 2.7.1.3
   Sedoheptulose + ATP <=> Sedoheptulose 1-phosphate + ADP + H+  (cytoplasm)
   Genes: WP_004359519.1

9. Phosphopentomutase, EC 5.4.2.-, 5.4.2.2, 5.4.2.7
   alpha-D-Ribose 1-phosphate <=> alpha-D-Ribose 5-phosphate  (cytoplasm)
   Genes: WP_004361345.1 or HMPREF0660_RS11175

10. Phosphoribosylpyrophosphate Synthetase, EC 2.7.6.1
   ATP + alpha-D-Ribose 5-phosphate <=> AMP + H+ + 5-Phospho-alpha-D-ribose 1-diphosphate  (cytoplasm)
   Genes: WP_004359899.1 or HMPREF0660_RS04970

11. Ribose-5-Phosphate Isomerase, EC 5.3.1.6
   alpha-D-Ribose 5-phosphate <=> D-ribulose 5-phosphate(2-)  (cytoplasm)
   Genes: 575612.3.1590_40.peg

12. Ribulose 5-Phosphate 3-Epimerase, EC 5.1.3.1
   D-ribulose 5-phosphate(2-) <=> D-xylulose 5-phosphate(2-)  (cytoplasm)
   Genes: WP_004361284.1 or HMPREF0660_RS10885 or HMPREF0660_RS05125 or WP_004359946.1

Subsystem: Pentose phosphate pathway